Path2Models BMID000000142220: Pyrimidine metabolism
Organism: Octadecabacter antarcticus 307
52 reactions and 47 genes.
The model assigns no subsystems; reactions are grouped by the KEGG pathway of their KEGG reaction, so a group may be only a fragment of its pathway. Arrows are two-way because the pipeline did not curate directions.

1. ATP:UMP phosphotransferase (MNXR56029_i), EC 2.7.4.14, 2.7.4.22, 2.7.4.25, 2.7.4.4
   UDP + ADP <-> ATP + UMP(2-)  (intracellular)
   Genes: OAN307_c23680 or OAN307_c39580

2. UMP:diphosphate phospho-alpha-D-ribosyltransferase (MNXR56037_i), EC 2.4.2.9
   uracil + 5-phosphoribosyl diphosphate <-> diphosphate(3-) + UMP(2-)  (intracellular)
   Genes: OAN307_c37030

3. Orotidine-5'-phosphate:diphosphate phospho-alpha-D-ribosyl-transferase (MNXR55810_i), EC 2.4.2.10
   orotate + 5-phosphoribosyl diphosphate <-> diphosphate(3-) + orotidine 5'-phosphate(3-)  (intracellular)
   Genes: OAN307_c21480

4. orotidine-5'-phosphate carboxy-lyase (UMP-forming) (MNXR3967_i), EC 4.1.1.23
   H(+) + orotidine 5'-phosphate(3-) <-> CO(2) + UMP(2-)  (intracellular)
   Genes: OAN307_c00140

5. Uridine 5'-monophosphate phosphohydrolase (MNXR3875_i), EC 3.1.3.1, 3.1.3.2, 3.1.3.25, 3.1.3.31, 3.1.3.5, 3.1.4.16
   H2O + UMP(2-) <-> uridine + phosphate  (intracellular)
   Genes: OAN307_c21350 or OAN307_c36800

6. Cytidine aminohydrolase (MNXR1374_i), EC 3.5.4.5
   H(+) + H2O + cytidine <-> NH4(+) + uridine  (intracellular)
   Genes: OAN307_c37070

7. CTP aminohydrolase (MNXR1476_i), EC 3.5.4.13
   H(+) + H2O + CTP(3-) <-> UTP (3-) + NH4(+)  (intracellular)
   Genes: OAN307_c27400

8. UTP:ammonia ligase (ADP-forming) (MNXR1317_i), EC 6.3.4.2
   2 H(+) + CTP(3-) + ADP + phosphate <-> UTP (3-) + NH4(+) + ATP  (intracellular)
   Genes: OAN307_c16140

9. dCTP aminohydrolase (MNXR1475_i), EC 3.5.4.13, 3.5.4.14
   H(+) + H2O + dCTP(3-) <-> NH4(+) + dUTP(3-)  (intracellular)
   Genes: OAN307_c27400

10. dUTP nucleotidohydrolase (MNXR1816_i), EC 3.6.1.19, 3.6.1.23
   H2O + dUTP(3-) <-> H(+) + diphosphate(3-) + dUMP  (intracellular)
   Genes: OAN307_c38910 or OAN307_c47940

11. 5,10-methylenetetrahydrofolate,NADPH:dUMP C-methyltransferase (MNXR16754_i), EC 2.1.1.148
   H(+) + (6R)-5,10-methylenetetrahydrofolate + dUMP + NADPH <-> dTMP + NADP(+) + (6S)-5,6,7,8-tetrahydrofolate  (intracellular)
   Genes: OAN307_c15820

12. ATP:dTMP phosphotransferase (MNXR55303_i), EC 2.7.4.12, 2.7.4.9
   dTDP + ADP <-> dTMP + ATP  (intracellular)
   Genes: OAN307_c35570

13. Thymidylate 5'-phosphohydrolase (MNXR3878_i), EC 3.1.3.35, 3.1.3.5
   H2O + dTMP <-> thymidine + phosphate  (intracellular)
   Genes: OAN307_c21350 or OAN307_c36800

14. ATP:thymidine 5'-phosphotransferase (MNXR5091_i), EC 2.7.1.21
   H(+) + dTMP + ADP <-> ATP + thymidine  (intracellular)
   Genes: OAN307_c09860

15. thymidine:phosphate deoxy-alpha-D-ribosyltransferase (MNXR5093_i), EC 2.4.2.2, 2.4.2.4
   thymidine + phosphate <-> thymine + 2-deoxy-alpha-D-ribose 1-phosphate(2-)  (intracellular)
   Genes: OAN307_c37060

16. deoxyuridine:orthophosphate 2-deoxy-D-ribosyltransferase (MNXR1813_i), EC 2.4.2.1, 2.4.2.2, 2.4.2.23, 2.4.2.4
   2'-deoxyuridine + phosphate <-> uracil + 2-deoxy-alpha-D-ribose 1-phosphate(2-)  (intracellular)
   Genes: OAN307_c41270 or OAN307_c41410 or OAN307_c37060

17. uracil hydro-lyase (adding D-ribose 5-phosphate;pseudouridine-5'-phosphate-forming) (MNXR56054_i), EC 3.2.-.-, 4.2.1.70
   H2O + pseudouridine 5'-phosphate(2-) <-> uracil + D-ribose 5-phosphate  (intracellular)
   Genes: OAN307_c24220

18. NADPH:oxidized-thioredoxin oxidoreductase (MNXR5117_i), EC 1.6.4.5, 1.8.1.9
   H(+) + thioredoxin disulfide + NADPH <-> thioredoxin + NADP(+)  (intracellular)
   Genes: OAN307_c08640

19. 2'-Deoxyuridine 5'-diphosphate:oxidized-thioredoxin 2'-oxidoreductase (MNXR55892_i), EC 1.17.4.1
   thioredoxin + UDP <-> thioredoxin disulfide + H2O + dUDP  (intracellular)
   Genes: OAN307_c22330 or OAN307_c37770

20. ATP:dUDP phosphotransferase (MNXR55763_i), EC 2.7.4.6
   H(+) + ATP + dUDP <-> dUTP(3-) + ADP  (intracellular)
   Genes: OAN307_c27110

21. ATP:dUMP phosphotransferase (MNXR56041_i), EC 2.7.4.14, 2.7.4.22, 2.7.4.25, 2.7.4.4, 2.7.4.9, 2.7.4.-
   dUDP + ADP <-> dUMP + ATP  (intracellular)
   Genes: OAN307_c35570

22. dCMP aminohydrolase (MNXR1461_i), EC 3.5.4.12, 3.5.4.14
   H(+) + H2O + dCMP(2-) <-> NH4(+) + dUMP  (intracellular)
   Genes: OAN307_c10150

23. ATP:deoxyuridine 5'-phosphotransferase (MNXR1812_i), EC 2.7.1.21, 2.7.1.76
   H(+) + dUMP + ADP <-> ATP + 2'-deoxyuridine  (intracellular)
   Genes: OAN307_c09860

24. Deoxycytidine aminohydrolase (MNXR1478_i), EC 3.5.4.14, 3.5.4.5
   H(+) + H2O + 2'-deoxycytidine <-> NH4(+) + 2'-deoxyuridine  (intracellular)
   Genes: OAN307_c37070

25. 2'-Deoxycytidine diphosphate:oxidized-thioredoxin 2'-oxidoreductase (MNXR55890_i), EC 1.17.4.1
   thioredoxin + CDP <-> thioredoxin disulfide + H2O + dCDP  (intracellular)
   Genes: OAN307_c22330 or OAN307_c37770

26. ATP:dCDP phosphotransferase (MNXR55764_i), EC 2.7.4.6
   H(+) + ATP + dCDP <-> dCTP(3-) + ADP  (intracellular)
   Genes: OAN307_c27110

27. Deoxycytidine triphosphate:DNA deoxynucleotidyltransferase (DNA-directed) (MNXR14584_i), EC 2.7.7.7
   diphosphate(3-) + DNA <-> dCTP(3-) + DNA  (intracellular)
   Genes: OAN307_c00020 or OAN307_c05820 or OAN307_c06630 or OAN307_c18860 or OAN307_c27150 or OAN307_c35580 or OAN307_c37840 or OAN307_c47350 or OAN307_c48050

28. deoxythymidine triphosphate:DNA deoxynucleotidyltransferase (DNA-directed) (MNXR14585_i), EC 2.7.7.7
   diphosphate(3-) + DNA <-> dTTP(3-) + DNA  (intracellular)
   Genes: OAN307_c00020 or OAN307_c05820 or OAN307_c06630 or OAN307_c18860 or OAN307_c27150 or OAN307_c35580 or OAN307_c37840 or OAN307_c47350 or OAN307_c48050

29. ATP:dTDP phosphotransferase (MNXR55761_i), EC 2.7.4.6
   H(+) + dTDP + ATP <-> dTTP(3-) + ADP  (intracellular)
   Genes: OAN307_c27110

30. ATP:dCMP phosphotransferase (MNXR55188_i), EC 2.7.4.14, 2.7.4.25, 2.7.4.-
   dCDP + ADP <-> dCMP(2-) + ATP  (intracellular)
   Genes: OAN307_c39580

31. 2'-Deoxycytidine 5'-monophosphate phosphohydrolase (MNXR3876_i), EC 3.1.3.-, 3.1.3.5
   H2O + dCMP(2-) <-> 2'-deoxycytidine + phosphate  (intracellular)
   Genes: OAN307_c21350 or OAN307_c36800

32. dCDP nucleotidohydrolase (MNXR55753_i), EC 3.6.1.12, 3.6.1.15, 3.6.1.19, 3.6.1.6, 3.6.1.9
   H2O + dCDP <-> H(+) + dCMP(2-) + phosphate  (intracellular)
   Genes: OAN307_c39580

33. UTP:RNA uridylyltransferase (MNXR59158_i), EC 2.7.7.48, 2.7.7.52, 2.7.7.6
   diphosphate(3-) + A 3'-phosphopolynucleotide <-> UTP (3-) + A 3'-phosphopolynucleotide  (intracellular)
   Genes: OAN307_c02930 or OAN307_c43920 or OAN307_c44380 or OAN307_c44390

34. polyribonucleotide:phosphate uridylyltransferase (MNXR59153_i), EC 2.7.7.8
   UDP + A 3'-phosphopolynucleotide <-> A 3'-phosphopolynucleotide + phosphate  (intracellular)
   Genes: OAN307_c46250

35. CTP:RNA cytidylyltransferase (DNA-directed) (MNXR59157_i), EC 2.7.7.48, 2.7.7.6
   A 3'-phosphopolynucleotide + CTP(3-) <-> diphosphate(3-) + A 3'-phosphopolynucleotide  (intracellular)
   Genes: OAN307_c02930 or OAN307_c43920 or OAN307_c44380 or OAN307_c44390

36. polyribonucleotide:phosphate cytidylyltransferase (MNXR59155_i), EC 2.7.7.8
   CDP + A 3'-phosphopolynucleotide <-> A 3'-phosphopolynucleotide + phosphate  (intracellular)
   Genes: OAN307_c46250

37. Uridine triphosphate pyrophosphohydrolase (MNXR3903_i), EC 3.1.3.31, 3.1.4.1, 3.6.1.19, 3.6.1.23, 3.6.1.8, 3.6.1.9
   H(+) + diphosphate(3-) + UMP(2-) <-> UTP (3-) + H2O  (intracellular)
   Genes: OAN307_c27300 or OAN307_c47940

38. ATP:UDP phosphotransferase (MNXR55759_i), EC 2.7.4.6
   H(+) + UDP + ATP <-> UTP (3-) + ADP  (intracellular)
   Genes: OAN307_c27110

39. UTP:L-glutamine amido-ligase (ADP-forming) (MNXR32700_i), EC 6.3.4.2
   2 H(+) + CTP(3-) + ADP + L-glutamate + phosphate <-> UTP (3-) + H2O + ATP + L-glutamine zwitterion  (intracellular)
   Genes: OAN307_c16140

40. hydrogen-carbonate:L-glutamine amido-ligase (ADP-forming, carbamate-phosphorylating) (MNXR33037_i), EC 6.3.5.5
   H2O + 2 ATP + L-glutamine zwitterion + bicarbonate <-> 2 H(+) + carbamoyl phosphate(2-) + 2 ADP + L-glutamate + phosphate  (intracellular)
   Genes: OAN307_c09950 or OAN307_c17020

41. carbamoyl-phosphate:L-aspartate carbamoyltransferase (MNXR856_i), EC 2.1.3.2
   H(+) + N-carbamoyl-L-aspartate(2-) + phosphate <-> carbamoyl phosphate(2-) + L-aspartate(1-)  (intracellular)
   Genes: OAN307_c01980

42. CTP diphosphohydrolase (diphosphate-forming) (MNXR3899_i), EC 3.6.1.-, 3.6.1.19, 3.6.1.8
   H2O + CTP(3-) <-> H(+) + diphosphate(3-) + CMP  (intracellular)
   Genes: OAN307_c27300

43. UDP-glucose glucophosphohydrolase (MNXR39729_i), EC 3.6.1.45, 3.6.1.8, 3.6.1.9
   H2O + UDP-D-glucose(2-) <-> 2 H(+) + UMP(2-) + alpha-D-glucose 1-phosphate(2-)  (intracellular)
   Genes: OAN307_c27300

44. (S)-dihydroorotate:fumarate oxidoreductase (MNXR9364_i), EC 1.3.98.1
   orotate + succinate(2-) <-> (S)-dihydroorotate + fumarate(2-)  (intracellular)
   Genes: OAN307_c36820

45. (S)-dihydroorotate amidohydrolase (MNXR1576_i), EC 3.5.2.3
   H2O + (S)-dihydroorotate <-> H(+) + N-carbamoyl-L-aspartate(2-)  (intracellular)
   Genes: OAN307_c02010 or OAN307_c21490

46. (S)-dihydroorotate:quinone oxidoreductase (MNXR59294_i), EC 1.3.5.2
   orotate + a quinol <-> a quinone + (S)-dihydroorotate  (intracellular)
   Genes: OAN307_c36820

47. (S)-dihydroorotate:NAD+ oxidoreductase (MNXR5700_i), EC 1.3.1.14, 1.3.3.2, 1.3.99.11
   H(+) + NADH(2-) + orotate <-> (S)-dihydroorotate + NAD(+)  (intracellular)
   Genes: OAN307_c36820

48. 5,6-Dihydrouracil amidohydrolase (MNXR1580_i), EC 3.5.2.2
   H2O + 5,6-dihydrouracil <-> H(+) + N-carbamoyl-beta-alaninate  (intracellular)
   Genes: OAN307_c24370 or OAN307_c41950

49. ATP:CDP phosphotransferase (MNXR55760_i), EC 2.7.4.3, 2.7.4.6
   H(+) + CDP + ATP <-> CTP(3-) + ADP  (intracellular)
   Genes: OAN307_c27110

50. ATP:CMP phosphotransferase (MNXR55182_i), EC 2.7.4.14, 2.7.4.25, 2.7.4.3
   CDP + ADP <-> ATP + CMP  (intracellular)
   Genes: OAN307_c39580

51. Cytidine-5'-monophosphate phosphohydrolase (MNXR3877_i), EC 3.1.3.1, 3.1.3.2, 3.1.3.5
   H2O + CMP <-> cytidine + phosphate  (intracellular)
   Genes: OAN307_c21350 or OAN307_c36800

52. 5,6-Dihydrothymine amidohydrolase (MNXR55230_i), EC 3.5.2.2
   H2O + 5,6-dihydrothymine <-> H(+) + 3-ureido-isobutyrate  (intracellular)
   Genes: OAN307_c24370 or OAN307_c41950

Genes: OAN307_c22330, OAN307_c37770, OAN307_c23680, OAN307_c39580, OAN307_c15820, OAN307_c09950, OAN307_c17020, OAN307_c01980, OAN307_c02010, OAN307_c21490, OAN307_c36820, OAN307_c21480, OAN307_c46250, OAN307_c02930, OAN307_c43920, OAN307_c44380, OAN307_c44390, OAN307_c27110, OAN307_c27400, OAN307_c16140, OAN307_c37030, OAN307_c21350, OAN307_c36800, OAN307_c24370, OAN307_c41950, OAN307_c37070, OAN307_c08640, OAN307_c00020, OAN307_c05820, OAN307_c06630, OAN307_c18860, OAN307_c27150, OAN307_c35580, OAN307_c37840, OAN307_c47350, OAN307_c48050, OAN307_c10150, OAN307_c38910, OAN307_c47940, OAN307_c35570, OAN307_c09860, OAN307_c41270, OAN307_c41410, OAN307_c37060, OAN307_c00140, OAN307_c27300, OAN307_c24220